D-glucarate degradation in Pacificitalea manganoxidans

Class: Carbohydrate acid metabolism. Proteins placed by automatic annotation (unreviewed entries).

Sub-pathway: 2,5-dioxopentanoate from D-glucarate
Step 2 of 2: 5-dehydro-4-deoxyglucarate dehydratase (EC 4.2.1.41). Genes: CBW24_15965 (A0A291M3Z2)
  5-dehydro-4-deoxy-D-glucarate + H(+) = 2,5-dioxopentanoate + CO2 + H2O [RHEA:24608]
